L-proline biosynthesis in Paenimyroides baculatum

Class: Amino-acid biosynthesis. Proteins placed by automatic annotation (unreviewed entries).

Other members. Genes: rocD (F0460_14085, A0A5M6CAI1)
